One subsystem of Nitrospiraceae bacterium isolate NOB02 (Dengtongchu/Genome-metabolic-model), a genome-scale metabolic model of Nitrospiraceae bacterium: 6 reactions and 8 genes.
The model file names no subsystems; reactions are grouped by the subsystem or pathway that their identifiers have in BiGG, VMH, KEGG or MetaCyc, so a group may be only a fragment of its pathway.

1. Fumarate reductase / succinate dehydrogenase (irreversible) (periplasmic, membrane potential dissipating)
   2 H+ [periplasm] + Menaquinone 8 [cytosol] + Succinate [cytosol] -> Fumarate [cytosol] + 2 H+ [cytosol] + Menaquinol 8 [cytosol]
   Genes: MEX5281909_1 and MEX5282006_1 and MEX5283080_1
   MetaNetX MNXR99638

2. Glycerol-3-phosphate dehydrogenase (FAD), EC 1.1.5.3, 1.1.99.5
   FAD + Glycerol 3-phosphate <-> Dihydroxyacetone phosphate + FADH2  (cytosol)
   Genes: MEX5283874_1
   Rhea 31283, 31284; KEGG R00848; MetaNetX MNXR99875

3. Isobutyryl-CoA mutase, EC 5.4.99.13
   Butanoyl-CoA <-> Isobutyryl-CoA  (cytosol)
   Genes: MEX5281400_1 and MEX5281402_1
   Rhea 13141, 13142; KEGG R01181; MetaNetX MNXR100777

4. Inositol 2-dehydrogenase, EC 1.1.1.18
   Myo-Inositol + NAD+ -> 2-Inosose + H+ + NADH  (cytosol)
   Genes: MEX5283611_1
   Rhea 16949, 16950; KEGG R01183; MetaNetX MNXR100842

5. Pyruvate,phosphate dikinase., EC 2.7.9.1
   ATP + Phosphate + Pyruvate -> AMP + H+ + Phosphoenolpyruvate + Diphosphate  (cytosol)
   Genes: MEX5282024_1
   Rhea 10756, 10757; KEGG R00206; MetaNetX MNXR103107

6. Vinylacetyl-CoA Delta-isomerase, EC 5.3.3.3
   Vinylacetyl-CoA <-> Crotonoyl-CoA  (cytosol)
   Rhea 10572, 10573; KEGG R03031; MetaNetX MNXR105181

Subsystem: Central Metabolism